Organism: Anaerobutyricum hallii EH1, genome GCF_900209925.1 (Clostridia); 1 of 14 orthologous groups of one pathway present.

- AbfR1, Transcriptional regulator of archaellar biosynthesis/biofilm formation AfbR (COG3355): EHLA_RS07830 (WP_005335900.1, 113 aa), EHLA_RS12860 (WP_025579728.1, 112 aa)
Not found in this genome: ArlA (COG1681), ArlJ (COG1955), ArlH (COG2874), ArlD (COG3351), ArlC (COG3352), ArlF (COG3353), ArlG (COG3354), ArnR (COG4742), ArlK (COG6082), ArlX (COG6090), CheF (COG2469), EarA (COG3373), TbsP (COG6084)

Pathway or system: Archaella.
